One subsystem of EMBL GEMs Desulfobacula toluolica Tol2, a genome-scale metabolic model of Desulfobacula toluolica Tol2: 21 reactions and 21 genes.
The model file names no subsystems; reactions are grouped by the subsystem or pathway that their identifiers have in BiGG, VMH, KEGG or MetaCyc, so a group may be only a fragment of its pathway.

1. Adenylosuccinate synthase, EC 6.3.4.4
   L-Aspartate + GTP + IMP → N6-(1,2-Dicarboxyethyl)-AMP + GDP + 2 H+ + Phosphate  (cytosol)
   Genes: WP_014958391.1

2. Adenylsuccinate lyase, EC 4.3.2.2
   N6-(1,2-Dicarboxyethyl)-AMP ⇌ AMP + Fumarate  (cytosol)
   Genes: WP_014958382.1

3. Adenylosuccinate lyase, EC 4.3.2.2
   (S)-2-[5-Amino-1-(5-phospho-D-ribosyl)imidazole-4-carboxamido]succinate ⇌ 5-Amino-1-(5-Phospho-D-ribosyl)imidazole-4-carboxamide + Fumarate  (cytosol)
   Genes: WP_014958382.1

4. Phosphoribosylaminoimidazolecarboxamide formyltransferase, EC 2.1.2.3
   10-Formyltetrahydrofolate + 5-Amino-1-(5-Phospho-D-ribosyl)imidazole-4-carboxamide ⇌ 5-Formamido-1-(5-phospho-D-ribosyl)imidazole-4-carboxamide + 5,6,7,8-Tetrahydrofolate  (cytosol)
   Genes: WP_014956524.1 or WP_014956525.1

5. IMP cyclohydrolase, EC 3.5.4.10
   H2O + IMP ⇌ 5-Formamido-1-(5-phospho-D-ribosyl)imidazole-4-carboxamide  (cytosol)
   Genes: WP_014956524.1 or WP_014956525.1

6. Phosphoribosylglycinamide formyltransferase, EC 2.1.2.2
   10-Formyltetrahydrofolate + N1-(5-Phospho-D-ribosyl)glycinamide ⇌ N2-Formyl-N1-(5-phospho-D-ribosyl)glycinamide + H+ + 5,6,7,8-Tetrahydrofolate  (cytosol)
   Genes: WP_014959228.1

7. Phosphoribosylformylglycinamidine synthase, EC 6.3.5.3
   ATP + N2-Formyl-N1-(5-phospho-D-ribosyl)glycinamide + L-Glutamine + H2O → ADP + 2-(Formamido)-N1-(5-phospho-D-ribosyl)acetamidine + L-Glutamate + H+ + Phosphate  (cytosol)
   Genes: WP_014957149.1 and WP_014957150.1

8. Phosphoribosylaminoimidazole synthase, EC 6.3.3.1
   ATP + 2-(Formamido)-N1-(5-phospho-D-ribosyl)acetamidine → ADP + 5-amino-1-(5-phospho-D-ribosyl)imidazole + 2 H+ + Phosphate  (cytosol)
   Genes: WP_014957970.1

9. Phosphoribosylaminoimidazole carboxylase, EC 6.3.4.18
   5-amino-1-(5-phospho-D-ribosyl)imidazole + ATP + Bicarbonate → 5-phosphoribosyl-5-carboxyaminoimidazole + ADP + H+ + Phosphate  (cytosol)
   Genes: WP_014957176.1

10. Phosphoribosylaminoimidazole carboxylase (mutase rxn), EC 5.4.99.18
   5-amino-1-(5-phospho-D-ribosyl)imidazole-4-carboxylate ⇌ 5-phosphoribosyl-5-carboxyaminoimidazole  (cytosol)
   Genes: WP_014957176.1

11. Aspartate carbamoyltransferase, EC 2.1.3.2
   L-Aspartate + Carbamoyl phosphate → N-Carbamoyl-L-aspartate + H+ + Phosphate  (cytosol)
   Genes: WP_014957665.1

12. Dihydroorotase, EC 3.5.2.3
   (S)-Dihydroorotate + H2O ⇌ N-Carbamoyl-L-aspartate + H+  (cytosol)
   Genes: WP_014957664.1

13. CTP synthase (glutamine), EC 6.3.4.2
   ATP + L-Glutamine + H2O + UTP → ADP + CTP + L-Glutamate + 2 H+ + Phosphate  (cytosol)
   Genes: WP_014957317.1

14. IMP dehydrogenase, EC 1.1.1.205
   H2O + IMP + NAD+ → H+ + NADH + Xanthosine 5'-phosphate  (cytosol)
   Genes: WP_014955921.1 or WP_014957591.1

15. GMP synthase, EC 6.3.5.2
   ATP + Ammonium + Xanthosine 5'-phosphate → AMP + GMP + 2 H+ + Diphosphate  (cytosol)
   Genes: WP_014956945.1

16. GMP synthase, EC 6.3.5.2
   ATP + L-Glutamine + H2O + Xanthosine 5'-phosphate → AMP + L-Glutamate + GMP + 2 H+ + Diphosphate  (cytosol)
   Genes: WP_014956945.1

17. Orotidine-5'-phosphate decarboxylase, EC 4.1.1.23
   H+ + Orotidine 5'-phosphate → CO2 + UMP  (cytosol)
   Genes: WP_014956597.1

18. Orotate phosphoribosyltransferase, EC 2.4.2.10
   Orotidine 5'-phosphate + Diphosphate ⇌ Orotate + 5-Phospho-alpha-D-ribose 1-diphosphate  (cytosol)
   Genes: WP_014955818.1

19. Glutamine phosphoribosyldiphosphate amidotransferase, EC 2.4.2.14
   L-Glutamine + H2O + 5-Phospho-alpha-D-ribose 1-diphosphate → L-Glutamate + Diphosphate + 5-Phospho-beta-D-ribosylamine  (cytosol)
   Genes: WP_014956516.1 or WP_014959635.1

20. Phosphoribosylglycinamide synthase, EC 6.3.4.13
   ATP + Glycine + 5-Phospho-beta-D-ribosylamine ⇌ ADP + N1-(5-Phospho-D-ribosyl)glycinamide + H+ + Phosphate  (cytosol)
   Genes: WP_014956502.1

21. Phosphoribosylaminoimidazolesuccinocarboxamide synthase, EC 6.3.2.6
   5-amino-1-(5-phospho-D-ribosyl)imidazole-4-carboxylate + L-Aspartate + ATP → (S)-2-[5-Amino-1-(5-phospho-D-ribosyl)imidazole-4-carboxamido]succinate + ADP + H+ + Phosphate  (cytosol)
   Genes: WP_014957482.1

Genes: WP_014958382.1, WP_014958391.1, WP_014956524.1, WP_014956525.1, WP_014957176.1, WP_014957665.1, WP_014957317.1, WP_014957664.1, WP_014959228.1, WP_014956516.1, WP_014959635.1, WP_014956945.1, WP_014955921.1, WP_014957591.1, WP_014956597.1, WP_014955818.1, WP_014956502.1, WP_014957970.1, WP_014957482.1, WP_014957149.1, WP_014957150.1

Subsystem: Purine and Pyrimidine Biosynthesis